# RNA polymerase - Geobacter metallireducens
KEGG pathway gme03020
Organism: Geobacter metallireducens (Prokaryotes > Bacteria > Thermodesulfobacteriota > Geobacter)
Projected from a reference pathway through KEGG orthologs, so not all of it need apply to this organism.
Class: Genetic Information Processing > Transcription

[Genes]
* rpoA (Gmet_0653): DNA-directed RNA polymerase, alpha subunit [K03040; EC 2.7.7.6]
* rpoB (Gmet_0619): DNA-directed RNA polymerase, beta subunit [K03043; EC 2.7.7.6]
* rpoC (Gmet_0620): DNA-directed RNA polymerase, beta-prime subunit [K03046; EC 2.7.7.6]
* rpoZ (Gmet_2326): DNA-directed RNA polymerase, omega subunit [K03060; EC 2.7.7.6]
